# Fatty acid degradation - Corynebacterium auris
KEGG pathway caui00071
Organism: Corynebacterium auris (Prokaryotes > Bacteria > Actinomycetota > Corynebacterium)
Genes are placed on KEGG's reference pathway by orthology. The organism may not use every step.
Only part of this genome's gene assignments is listed here.
Class: Metabolism > Lipid metabolism

[Reactions]
Palmitoyl-CoA => trans-Hexadec-2-enoyl-CoA. Palmitoyl-CoA + FAD <=> trans-Hexadec-2-enoyl-CoA + FADH2 (R01279, EC 1.3.3.6). Catalysed by acyl-CoA oxidase: acrC (CAURIS_07740).
(S)-3-Hydroxyhexadecanoyl-CoA <=> 3-Oxopalmitoyl-CoA. (S)-3-Hydroxyhexadecanoyl-CoA + NAD+ <=> 3-Oxopalmitoyl-CoA + NADH + H+ (R04737, EC 1.1.1.35). Catalysed by 3-hydroxyacyl-CoA dehydrogenase: fadN (CAURIS_08580).
Tetradecanoyl-CoA => trans-Tetradec-2-enoyl-CoA. Tetradecanoyl-CoA + FAD <=> trans-Tetradec-2-enoyl-CoA + FADH2 (R03990, EC 1.3.3.6). Catalysed by acyl-CoA oxidase: acrC.
(S)-3-Hydroxytetradecanoyl-CoA <=> 3-Oxotetradecanoyl-CoA. (S)-3-Hydroxytetradecanoyl-CoA + NAD+ <=> 3-Oxotetradecanoyl-CoA + NADH (R04739, EC 1.1.1.35). Catalysed by 3-hydroxyacyl-CoA dehydrogenase: fadN.
Lauroyl-CoA => 2-trans-Dodecenoyl-CoA. Lauroyl-CoA + FAD <=> 2-trans-Dodecenoyl-CoA + FADH2 (R03857, EC 1.3.3.6). Catalysed by acyl-CoA oxidase: acrC.
(S)-3-Hydroxydodecanoyl-CoA <=> 3-Oxododecanoyl-CoA. (S)-3-Hydroxydodecanoyl-CoA + NAD+ <=> 3-Oxododecanoyl-CoA + NADH + H+ (R04741, EC 1.1.1.35). Catalysed by 3-hydroxyacyl-CoA dehydrogenase: fadN.
Decanoyl-CoA => trans-Dec-2-enoyl-CoA. Decanoyl-CoA + FAD <=> trans-Dec-2-enoyl-CoA + FADH2 (R04754, EC 1.3.3.6). Catalysed by acyl-CoA oxidase: acrC.
(S)-Hydroxydecanoyl-CoA <=> 3-Oxodecanoyl-CoA. (S)-Hydroxydecanoyl-CoA + NAD+ <=> 3-Oxodecanoyl-CoA + NADH + H+ (R04743, EC 1.1.1.35). Catalysed by 3-hydroxyacyl-CoA dehydrogenase: fadN.
Octanoyl-CoA => trans-Oct-2-enoyl-CoA. Octanoyl-CoA + FAD <=> trans-Oct-2-enoyl-CoA + FADH2 (R03777, EC 1.3.3.6). Catalysed by acyl-CoA oxidase: acrC.
(S)-3-Hydroxyoctanoyl-CoA <=> 3-Oxooctanoyl-CoA. (S)-3-Hydroxyoctanoyl-CoA + NAD+ <=> 3-Oxooctanoyl-CoA + NADH + H+ (R04745, EC 1.1.1.35). Catalysed by 3-hydroxyacyl-CoA dehydrogenase: fadN.
Hexanoyl-CoA => trans-Hex-2-enoyl-CoA. Hexanoyl-CoA + FAD <=> trans-Hex-2-enoyl-CoA + FADH2 (R04751, EC 1.3.3.6). Catalysed by acyl-CoA oxidase: acrC.
(S)-Hydroxyhexanoyl-CoA <=> 3-Oxohexanoyl-CoA. (S)-Hydroxyhexanoyl-CoA + NAD+ <=> 3-Oxohexanoyl-CoA + NADH + H+ (R04748, EC 1.1.1.35). Catalysed by 3-hydroxyacyl-CoA dehydrogenase: fadN.
3-Oxohexanoyl-CoA <=> Butanoyl-CoA + Acetyl-CoA. Acetyl-CoA + Butanoyl-CoA <=> CoA + 3-Oxohexanoyl-CoA (R01177, EC 2.3.1.9). Catalysed by acetyl-CoA C-acetyltransferase: fadI (CAURIS_07745), bktB (CAURIS_08585).
Butanoyl-CoA => Crotonoyl-CoA. Butanoyl-CoA + FAD <=> FADH2 + Crotonoyl-CoA (R01175, EC 1.3.3.6). Catalysed by acyl-CoA oxidase: acrC.
(S)-3-Hydroxybutanoyl-CoA <=> Acetoacetyl-CoA. (S)-3-Hydroxybutanoyl-CoA + NAD+ <=> Acetoacetyl-CoA + NADH + H+ (R01975, EC 1.1.1.35). Catalysed by 3-hydroxyacyl-CoA dehydrogenase: fadN.
Acetoacetyl-CoA <=> Acetyl-CoA. 2 Acetyl-CoA <=> CoA + Acetoacetyl-CoA (R00238, EC 2.3.1.9). Catalysed by acetyl-CoA C-acetyltransferase: fadI, bktB.
Hexadecanoic acid <=> Palmitoyl-CoA. ATP + Hexadecanoic acid + CoA <=> AMP + Palmitoyl-CoA + Diphosphate (R01280, EC 6.2.1.3). Catalysed by long-chain-fatty-acid---CoA ligase: fadD3 (CAURIS_01400), CAURIS_08340.
Glutaryl-CoA => Crotonoyl-CoA. Glutaryl-CoA + FAD <=> FADH2 + Crotonoyl-CoA + CO2 (R02487, EC 1.3.8.6). Catalysed by glutaryl-CoA dehydrogenase: acdA1 (CAURIS_08170), mmgC1 (CAURIS_08560), acdA2 (CAURIS_08565), mmgC2 (CAURIS_11250).
Primary alcohol <=> Aldehyde. Primary alcohol + NAD+ <=> Aldehyde + NADH + H+ (R00623, EC 1.1.1.1). Catalysed by alcohol dehydrogenase, propanol-preferring: adh1 (CAURIS_08815), adh2 (CAURIS_10025).

[Modules complete in this genome]
beta-Oxidation, acyl-CoA synthesis (M00086)
